MapMan bin: Vesicle trafficking > post-Golgi trafficking > vesicle tethering > HOPS/CORVET tethering complexes > HOPS-specific component VPS39
Species: Durio zibethinus
Database: MapMan bin assignment (PLAZA 5.0)
Identifier: 22.3.4.9.5
Parent bin: Vesicle trafficking > post-Golgi trafficking > vesicle tethering > HOPS/CORVET tethering complexes

Genes assigned to this bin (1):
- Duzib147G1708
